Organism: Marchantia polymorpha
Source: MapMan bin assignment (MapMan store resource 538)

Genes assigned to this bin (1):
- mapoly0153s0008

MapMan bin: Phytohormone action > abscisic acid > biosynthesis > neoxanthin biosynthesis cofactor (NXD1)
Identifier: 11.1.1.3
Parent bin: Phytohormone action > abscisic acid > biosynthesis
